# Medtr5g032520 targets

Organism: Medicago truncatula
Source: PlantRegMap
Method: promoter scan with the factor's binding motif, no further support

Genes with the motif in their promoter (942):
Medtr0002s1250, Medtr0003s0590, Medtr0010s0050, Medtr0010s0310, Medtr0011s0330, Medtr0020s0120, Medtr0028s0170, Medtr0028s0290, Medtr0032s0170, Medtr0036s0110, Medtr0037s0160, Medtr0038s0040, Medtr0046s0060, Medtr0077s0010, Medtr0081s0060, Medtr0087s0030, Medtr0088s0030, Medtr0115s0020, Medtr0128s0060, Medtr0178s0050, Medtr0180s0050, Medtr0240s0040, Medtr0268s0080, Medtr0274s0030, Medtr0280s0030,
Medtr0330s0050, Medtr0373s0030, Medtr0401s0010, Medtr0459s0020, Medtr0473s0030, Medtr0496s0020, Medtr0608s0010, Medtr0653s0040, Medtr0654s0010, Medtr0667s0020, Medtr0672s0010, Medtr0779s0010, Medtr0786s0010, Medtr0794s0010, Medtr0969s0010, Medtr0969s0020, Medtr1061s0010, Medtr1189s0020, Medtr1g007157, Medtr1g007190, Medtr1g007195, Medtr1g007430, Medtr1g007690, Medtr1g009200, Medtr1g011670,
Medtr1g012910, Medtr1g014060, Medtr1g014280, Medtr1g015240, Medtr1g015860, Medtr1g016760, Medtr1g018480, Medtr1g018590, Medtr1g019230, Medtr1g021990, Medtr1g022255, Medtr1g022305, Medtr1g024970, Medtr1g025950, Medtr1g028020, Medtr1g029310, Medtr1g029860, Medtr1g030400, Medtr1g031080, Medtr1g031700, Medtr1g031820, Medtr1g032070, Medtr1g034010, Medtr1g034260, Medtr1g035330,
Medtr1g035690, Medtr1g036210, Medtr1g037710, Medtr1g040100, Medtr1g040110, Medtr1g040190, Medtr1g042230, Medtr1g042750, Medtr1g044200, Medtr1g045130, Medtr1g046040, Medtr1g047060, Medtr1g048140, Medtr1g048790, Medtr1g049120, Medtr1g049270, Medtr1g051400, Medtr1g051840, Medtr1g052510, Medtr1g053075, Medtr1g053525, Medtr1g053705, Medtr1g053835, Medtr1g053970, Medtr1g054835,
Medtr1g055150, Medtr1g055175, Medtr1g055205, Medtr1g055215, Medtr1g057450, Medtr1g057810, Medtr1g059590, Medtr1g061910, Medtr1g062860, Medtr1g063350, Medtr1g066900, Medtr1g067040, Medtr1g067650, Medtr1g067720, Medtr1g069130, Medtr1g069200, Medtr1g069660, Medtr1g070015, Medtr1g071270, Medtr1g072920, Medtr1g073580, Medtr1g073690, Medtr1g074120, Medtr1g075047, Medtr1g075840,
Medtr1g076100, Medtr1g076110, Medtr1g076330, Medtr1g077960, Medtr1g083540, Medtr1g083570, Medtr1g085355, Medtr1g086870, Medtr1g087120, Medtr1g089745, Medtr1g090140, Medtr1g094010, Medtr1g096640, Medtr1g098733, Medtr1g098830, Medtr1g101490, Medtr1g101630, Medtr1g101970, Medtr1g102860, Medtr1g103160, Medtr1g103710, Medtr1g105065, Medtr1g105150, Medtr1g105160, Medtr1g105430,
Medtr1g105710, Medtr1g109490, Medtr1g112060, Medtr1g114020, Medtr1g114460, Medtr1g114690, Medtr1g115485, Medtr2g006930, Medtr2g007890, Medtr2g008370, Medtr2g008380, Medtr2g008430, Medtr2g008500, Medtr2g008920, Medtr2g010870, Medtr2g011270, Medtr2g011470, Medtr2g011640, Medtr2g013330, Medtr2g014770, Medtr2g015210, Medtr2g015580, Medtr2g017495, Medtr2g017530, Medtr2g017590,
Medtr2g018530, Medtr2g019390, Medtr2g019740, Medtr2g020150, Medtr2g021430, Medtr2g021530, Medtr2g022100, Medtr2g023070, Medtr2g023140, Medtr2g023800, Medtr2g025050, Medtr2g025440, Medtr2g026625, Medtr2g027010, Medtr2g029860, Medtr2g029945, Medtr2g030640, Medtr2g031810, Medtr2g031910, Medtr2g033420, Medtr2g034560, Medtr2g039800, Medtr2g039920, Medtr2g042145, Medtr2g042163,
Medtr2g042173, Medtr2g042177, Medtr2g042183, Medtr2g042430, Medtr2g042640, Medtr2g042650, Medtr2g043880, Medtr2g044320, Medtr2g045540, Medtr2g046750, Medtr2g048130, Medtr2g048835, Medtr2g048900, Medtr2g054640, Medtr2g055210, Medtr2g055360, Medtr2g058680, Medtr2g059060, Medtr2g059470, Medtr2g060870, Medtr2g061790, Medtr2g062370, Medtr2g062900, Medtr2g062910, Medtr2g063720,
Medtr2g065360, Medtr2g066205, Medtr2g067570, Medtr2g069550, Medtr2g072660, Medtr2g072690, Medtr2g072970, Medtr2g076020, Medtr2g076460, Medtr2g078420, Medtr2g079440, Medtr2g079810, Medtr2g082090, Medtr2g082165, Medtr2g084360, Medtr2g084530, Medtr2g085085, Medtr2g086900, Medtr2g087080, Medtr2g087270, Medtr2g088590, Medtr2g088955, Medtr2g089620, Medtr2g089985, Medtr2g090465,
Medtr2g090575, Medtr2g090630, Medtr2g090655, Medtr2g091155, Medtr2g093190, Medtr2g094420, Medtr2g095710, Medtr2g095720, Medtr2g096830, Medtr2g097000, Medtr2g098440, Medtr2g100050, Medtr2g100240, Medtr2g100630, Medtr2g104800, Medtr2g105570, Medtr2g105660, Medtr2g435360, Medtr2g437660, Medtr2g438400, Medtr2g449940, Medtr2g450060, Medtr2g450200, Medtr2g450870, Medtr2g451100,
Medtr2g451270, Medtr2g461670, Medtr2g461950, Medtr3g005100, Medtr3g006630, Medtr3g007330, Medtr3g007630, Medtr3g008350, Medtr3g008920, Medtr3g011140, Medtr3g014500, Medtr3g014830, Medtr3g017553, Medtr3g023870, Medtr3g024040, Medtr3g028140, Medtr3g028650, Medtr3g031600, Medtr3g035590, Medtr3g040810, Medtr3g043750, Medtr3g044990, Medtr3g045530, Medtr3g045660, Medtr3g046370,
Medtr3g050030, Medtr3g050500, Medtr3g052500, Medtr3g055120, Medtr3g056090, Medtr3g056500, Medtr3g058230, Medtr3g058250, Medtr3g058430, Medtr3g058720, Medtr3g060830, Medtr3g062020, Medtr3g062060, Medtr3g067645, Medtr3g068130, Medtr3g069620, Medtr3g069670, Medtr3g070120, Medtr3g073240, Medtr3g073390, Medtr3g074440, Medtr3g076640, Medtr3g077720, Medtr3g078190, Medtr3g078450,
Medtr3g078470, Medtr3g079450, Medtr3g079510, Medtr3g079640, Medtr3g080400, Medtr3g081410, Medtr3g081650, Medtr3g082270, Medtr3g082630, Medtr3g085200, Medtr3g085530, Medtr3g085710, Medtr3g085850, Medtr3g085910, Medtr3g086320, Medtr3g086450, Medtr3g087250, Medtr3g088010, Medtr3g088200, Medtr3g088465, Medtr3g088475, Medtr3g089070, Medtr3g089420, Medtr3g091670, Medtr3g093110,
Medtr3g094190, Medtr3g094710, Medtr3g094780, Medtr3g095800, Medtr3g096640, Medtr3g096650, Medtr3g096900, Medtr3g099280, Medtr3g101010, Medtr3g101050, Medtr3g101240, Medtr3g101780, Medtr3g101860, Medtr3g102770, Medtr3g103410, Medtr3g104120, Medtr3g104510, Medtr3g104670, Medtr3g106775, Medtr3g107740, Medtr3g108080, Medtr3g108640, Medtr3g108650, Medtr3g110710, Medtr3g111240,
Medtr3g111850, Medtr3g115400, Medtr3g115880, Medtr3g436830, Medtr3g453080, Medtr3g456060, Medtr3g465100, Medtr3g465390, Medtr3g465990, Medtr3g467470, Medtr3g479590, Medtr4g006220, Medtr4g006710, Medtr4g007570, Medtr4g007580, Medtr4g008000, Medtr4g008110, Medtr4g008140, Medtr4g008350, Medtr4g008390, Medtr4g008660, Medtr4g009690, Medtr4g010650, Medtr4g011110, Medtr4g011230,
Medtr4g013165, Medtr4g014440, Medtr4g014480, Medtr4g015830, Medtr4g015890, Medtr4g017680, Medtr4g018940, Medtr4g019070, Medtr4g021037, Medtr4g021265, Medtr4g023920, Medtr4g024600, Medtr4g025400, Medtr4g025420, Medtr4g025570, Medtr4g026420, Medtr4g027105, Medtr4g027225, Medtr4g033145, Medtr4g033480, Medtr4g035353, Medtr4g035830, Medtr4g036215, Medtr4g036220, Medtr4g036760,
Medtr4g037245, Medtr4g037255, Medtr4g039400, Medtr4g040530, Medtr4g040560, Medtr4g043650, Medtr4g044373, Medtr4g045670, Medtr4g045743, Medtr4g045853, Medtr4g046720, Medtr4g051450, Medtr4g052530, Medtr4g052640, Medtr4g059530, Medtr4g060590, Medtr4g060790, Medtr4g061843, Medtr4g062290, Medtr4g062330, Medtr4g062340, Medtr4g062510, Medtr4g063625, Medtr4g063695, Medtr4g063810,
Medtr4g065410, Medtr4g065770, Medtr4g070950, Medtr4g070970, Medtr4g072030, Medtr4g073015, Medtr4g073490, Medtr4g074220, Medtr4g074875, Medtr4g076525, Medtr4g076530, Medtr4g077240, Medtr4g077620, Medtr4g079105, Medtr4g079750, Medtr4g081000, Medtr4g081170, Medtr4g081350, Medtr4g082160, Medtr4g084130, Medtr4g084780, Medtr4g086760, Medtr4g090580, Medtr4g091240, Medtr4g091910,
Medtr4g091990, Medtr4g092515, Medtr4g092580, Medtr4g094612, Medtr4g098620, Medtr4g099530, Medtr4g100870, Medtr4g100950, Medtr4g101640, Medtr4g101650, Medtr4g102610, Medtr4g103720, Medtr4g104680, Medtr4g104930, Medtr4g106990, Medtr4g108240, Medtr4g108750, Medtr4g109310, Medtr4g113070, Medtr4g113530, Medtr4g114850, Medtr4g116040, Medtr4g117400, Medtr4g117880, Medtr4g118000,
Medtr4g118680, Medtr4g119190, Medtr4g119195, Medtr4g119770, Medtr4g121020, Medtr4g124990, Medtr4g126330, Medtr4g129710, Medtr4g129920, Medtr4g130340, Medtr4g130510, Medtr4g131690, Medtr4g131760, Medtr4g133060, Medtr4g133450, Medtr4g459430, Medtr5g005560, Medtr5g005780, Medtr5g005860, Medtr5g006060, Medtr5g006360, Medtr5g007860, Medtr5g008010, Medtr5g008020, Medtr5g009590,
Medtr5g009750, Medtr5g010890, Medtr5g016660, Medtr5g018370, Medtr5g018530, Medtr5g018850, Medtr5g019390, Medtr5g019790, Medtr5g019860, Medtr5g019930, Medtr5g021340, Medtr5g022010, Medtr5g022020, Medtr5g022250, Medtr5g023290, Medtr5g024973, Medtr5g025200, Medtr5g026320, Medtr5g026430, Medtr5g029580, Medtr5g029600, Medtr5g032090, Medtr5g032240, Medtr5g033170, Medtr5g034280,
Medtr5g034500, Medtr5g034530, Medtr5g034590, Medtr5g035200, Medtr5g035370, Medtr5g035540, Medtr5g036320, Medtr5g037050, Medtr5g037400, Medtr5g037930, Medtr5g040700, Medtr5g043835, Medtr5g044930, Medtr5g045720, Medtr5g045890, Medtr5g047590, Medtr5g055210, Medtr5g055350, Medtr5g055920, Medtr5g056500, Medtr5g056540, Medtr5g056550, Medtr5g056650, Medtr5g056945, Medtr5g058320,
Medtr5g061720, Medtr5g062510, Medtr5g063480, Medtr5g064117, Medtr5g064550, Medtr5g064590, Medtr5g064750, Medtr5g065010, Medtr5g066250, Medtr5g066820, Medtr5g066830, Medtr5g066840, Medtr5g066960, Medtr5g067240, Medtr5g067540, Medtr5g069580, Medtr5g069590, Medtr5g069630, Medtr5g070010, Medtr5g070860, Medtr5g071540, Medtr5g072600, Medtr5g073200, Medtr5g076280, Medtr5g077370,
Medtr5g078040, Medtr5g078320, Medtr5g078800, Medtr5g078810, Medtr5g078860, Medtr5g079130, Medtr5g079535, Medtr5g079880, Medtr5g081070, Medtr5g082250, Medtr5g082890, Medtr5g083170, Medtr5g083740, Medtr5g085880, Medtr5g086310, Medtr5g087490, Medtr5g088610, Medtr5g089045, Medtr5g089500, Medtr5g089915, Medtr5g092390, Medtr5g092500, Medtr5g092690, Medtr5g092720, Medtr5g092815,
Medtr5g094430, Medtr5g095590, Medtr5g096260, Medtr5g096490, Medtr5g096840, Medtr5g097370, Medtr5g097410, Medtr5g097610, Medtr5g430510, Medtr5g430750, Medtr6g004090, Medtr6g004610, Medtr6g004660, Medtr6g006910, Medtr6g007175, Medtr6g007185, Medtr6g007603, Medtr6g009090, Medtr6g009440, Medtr6g012870, Medtr6g012960, Medtr6g013420, Medtr6g013780, Medtr6g014820, Medtr6g015260,
Medtr6g015280, Medtr6g015675, Medtr6g016805, Medtr6g018560, Medtr6g022200, Medtr6g022450, Medtr6g023070, Medtr6g023580, Medtr6g023835, Medtr6g024020, Medtr6g024120, Medtr6g025490, Medtr6g025590, Medtr6g027740, Medtr6g027990, Medtr6g033245, Medtr6g034830, Medtr6g037370, Medtr6g038940, Medtr6g039180, Medtr6g043220, Medtr6g043280, Medtr6g043310, Medtr6g045373, Medtr6g045760,
Medtr6g046890, Medtr6g048290, Medtr6g048610, Medtr6g049110, Medtr6g052375, Medtr6g052740, Medtr6g054150, Medtr6g055095, Medtr6g059770, Medtr6g061840, Medtr6g065440, Medtr6g066100, Medtr6g066380, Medtr6g074750, Medtr6g077350, Medtr6g078980, Medtr6g079280, Medtr6g079660, Medtr6g079670, Medtr6g080310, Medtr6g081780, Medtr6g082510, Medtr6g086560, Medtr6g086805, Medtr6g088365,
Medtr6g088545, Medtr6g088670, Medtr6g090270, Medtr6g090405, Medtr6g091990, Medtr6g092720, Medtr6g092970, Medtr6g093150, Medtr6g445300, Medtr6g452410, Medtr6g461810, Medtr6g461980, Medtr6g462630, Medtr6g463210, Medtr6g465690, Medtr6g466130, Medtr6g471400, Medtr6g488310, Medtr7g005940, Medtr7g006280, Medtr7g006630, Medtr7g009470, Medtr7g009510, Medtr7g010180, Medtr7g011550,
Medtr7g011690, Medtr7g012800, Medtr7g014220, Medtr7g014910, Medtr7g015190, Medtr7g016950, Medtr7g017090, Medtr7g017980, Medtr7g018170, Medtr7g021390, Medtr7g021670, Medtr7g021825, Medtr7g022730, Medtr7g023620, Medtr7g024540, Medtr7g025500, Medtr7g026240, Medtr7g026520, Medtr7g026700, Medtr7g026710, Medtr7g029110, Medtr7g033315, Medtr7g033500, Medtr7g033540, Medtr7g034355,
Medtr7g039280, Medtr7g039490, Medtr7g039660, Medtr7g045350, Medtr7g045830, Medtr7g052895, Medtr7g055570, Medtr7g055763, Medtr7g057560, Medtr7g058670, Medtr7g058840, Medtr7g060030, Medtr7g060200, Medtr7g061690, Medtr7g061930, Medtr7g062410, Medtr7g063090, Medtr7g063670, Medtr7g064080, Medtr7g066850, Medtr7g067450, Medtr7g069640, Medtr7g072390, Medtr7g074100, Medtr7g074620,
Medtr7g074810, Medtr7g076210, Medtr7g077150, Medtr7g081280, Medtr7g081290, Medtr7g082430, Medtr7g083080, Medtr7g083210, Medtr7g084020, Medtr7g085450, Medtr7g086520, Medtr7g086630, Medtr7g087475, Medtr7g088260, Medtr7g090100, Medtr7g092810, Medtr7g093560, Medtr7g095190, Medtr7g095300, Medtr7g095350, Medtr7g095490, Medtr7g096100, Medtr7g096450, Medtr7g096460, Medtr7g099290,
Medtr7g100510, Medtr7g102130, Medtr7g102180, Medtr7g102460, Medtr7g102560, Medtr7g102590, Medtr7g102760, Medtr7g103450, Medtr7g104480, Medtr7g105490, Medtr7g105770, Medtr7g106590, Medtr7g106710, Medtr7g106900, Medtr7g106910, Medtr7g108210, Medtr7g109130, Medtr7g109790, Medtr7g110160, Medtr7g110720, Medtr7g110730, Medtr7g110900, Medtr7g111120, Medtr7g112460, Medtr7g113980,
Medtr7g117490, Medtr7g450880, Medtr7g498270, Medtr8g005215, Medtr8g006905, Medtr8g008820, Medtr8g011270, Medtr8g011380, Medtr8g011625, Medtr8g012120, Medtr8g012240, Medtr8g012340, Medtr8g012480, Medtr8g012605, Medtr8g012650, Medtr8g012930, Medtr8g012935, Medtr8g013035, Medtr8g013730, Medtr8g014520, Medtr8g016170, Medtr8g017420, Medtr8g018130, Medtr8g018420, Medtr8g018690,
Medtr8g019480, Medtr8g019710, Medtr8g020590, Medtr8g020860, Medtr8g020915, Medtr8g021030, Medtr8g023620, Medtr8g024350, Medtr8g024420, Medtr8g027740, Medtr8g028425, Medtr8g028550, Medtr8g028555, Medtr8g032010, Medtr8g032230, Medtr8g032980, Medtr8g033220, Medtr8g035500, Medtr8g035890, Medtr8g036730, Medtr8g039950, Medtr8g040600, Medtr8g040860, Medtr8g041600, Medtr8g044070,
Medtr8g061010, Medtr8g066120, Medtr8g066952, Medtr8g068440, Medtr8g068450, Medtr8g069250, Medtr8g069715, Medtr8g069850, Medtr8g070960, Medtr8g071150, Medtr8g071200, Medtr8g072150, Medtr8g072550, Medtr8g072770, Medtr8g072920, Medtr8g074907, Medtr8g075220, Medtr8g075480, Medtr8g075980, Medtr8g076340, Medtr8g076360, Medtr8g076378, Medtr8g076380, Medtr8g076410, Medtr8g085980,
Medtr8g086770, Medtr8g088690, Medtr8g089342, Medtr8g089380, Medtr8g089800, Medtr8g090140, Medtr8g090215, Medtr8g092090, Medtr8g093570, Medtr8g096050, Medtr8g096660, Medtr8g097260, Medtr8g098525, Medtr8g098755, Medtr8g099110, Medtr8g099165, Medtr8g099920, Medtr8g100125, Medtr8g102800, Medtr8g103820, Medtr8g104340, Medtr8g104560, Medtr8g105270, Medtr8g107030, Medtr8g107370,
Medtr8g432400, Medtr8g432680, Medtr8g446550, Medtr8g447390, Medtr8g461860, Medtr8g461950, Medtr8g463750, Medtr8g463760, Medtr8g464790, Medtr8g467450, Medtr8g468030, Medtr8g468040, Medtr8g468230, Medtr8g468380, Medtr8g468470, Medtr8g468940, Medtr8g470080
